Responses to stimuli: biotic stimuli and stresses

Organism: Oryza nivara
Source: Plant Reactome R-ONI-9612650; GO: response to stimulus (GO:0050896)

Inferred computationally, by protein orthology, from the curated rice pathway; names of forms and residue numbers follow that pathway's proteins.

Child pathways:
- Recognition of fungal and bacterial pathogens and immunity response

Genes (sub-pathways included) (11): ONIVA01G10710, ONIVA01G42210, ONIVA02G22010, ONIVA03G02290, ONIVA03G18440, ONIVA05G00740, ONIVA05G28340, ONIVA06G08170, ONIVA07G24670, ONIVA08G25010, ONIVA09G13370